MapMan bin: Secondary metabolism > terpenoids > cycloartenol biosynthesis > squalene epoxidase
Species: Oryza sativa ssp. japonica
Database: MapMan bin assignment (PLAZA 5.0)
Identifier: 9.1.5.2
Parent bin: Secondary metabolism > terpenoids > cycloartenol biosynthesis

Genes assigned to this bin (2):
- LOC4332152 (squalene monooxygenase SE1)
- LOC4332153 (squalene monooxygenase SE1)
